Organism: Chanos chanos. Proteins placed by automatic annotation (unreviewed entries).

Member: ribonucleoside-diphosphate reductase (EC 1.17.4.1). Genes: rrm1 (A0A6J2WYK9)
  a 2'-deoxyribonucleoside 5'-diphosphate + [thioredoxin]-disulfide + H2O = a ribonucleoside 5'-diphosphate + [thioredoxin]-dithiol [RHEA:23252]

Pathway: DNA replication (genetic information processing) in Chanos chanos.
